A KEGG organism pathway
Organism: Sulfuriferula nivalis (Prokaryotes > Bacteria > Betaproteobacteria > Sulfuriferula)
The steps and any description are KEGG's general ones. This genome's genes are matched to them by orthology.
Only part of this genome's gene assignments is listed here.

## Reactions
* Malonyl-CoA + Acyl-carrier protein => Malonyl-[acyl-carrier protein]. Malonyl-CoA + Acyl-carrier protein <=> CoA + Malonyl-[acyl-carrier protein] (R01626, EC 2.3.1.39). Catalysed by [acyl-carrier-protein] S-malonyltransferase: fabD (SFSGTM_18290).
* Apo-[acyl-carrier protein] => Acyl-carrier protein. CoA + Apo-[acyl-carrier protein] <=> Adenosine 3',5'-bisphosphate + Acyl-carrier protein (R01625, EC 2.7.8.7). Catalysed by holo-[acyl-carrier protein] synthase: acpS (SFSGTM_25630).

Name of this pathway: Mycolic acid biosynthesis - Sulfuriferula nivalis
KEGG pathway sniv00074
Class: Metabolism > Lipid metabolism
